Glycine biosynthesis in Seonamhaeicola sediminis

Class: Amino-acid biosynthesis. Proteins placed by automatic annotation (unreviewed entries).

Sub-pathway: glycine from L-serine
Step 1 of 1: glycine hydroxymethyltransferase (EC 2.1.2.1). Genes: glyA (E1J38_014265, A0A562Y9J9)
  (6R)-5,10-methylene-5,6,7,8-tetrahydrofolate + glycine + H2O = (6S)-5,6,7,8-tetrahydrofolate + L-serine [RHEA:15481]
